Organism: Pseudomonas arsenicoxydans. Proteins placed by automatic annotation (unreviewed entries).

Member: 3-hydroxyisobutyrate dehydrogenase (EC 1.1.1.31). Genes: mmsB (CUN61_01315, A0A4P6G094)
  3-hydroxy-2-methylpropanoate + NAD(+) = 2-methyl-3-oxopropanoate + NADH + H(+) [RHEA:17681]

Pathway: L-valine degradation (amino-acid degradation) in Pseudomonas arsenicoxydans.
